Cochlearia groenlandica (part 1 of 4)

Carbohydrate-active enzymes of this genome, by CAZy family (locus or protein name [GenBank protein]).
Taxonomy ID: 669661
Lineage: cellular organisms; Eukaryota; Viridiplantae; Streptophyta; Streptophytina; Embryophyta; Tracheophyta; Euphyllophyta; Spermatophyta; Magnoliopsida; Mesangiospermae; eudicotyledons; Gunneridae; Pentapetalae; rosids; malvids; Brassicales; Brassicaceae; Cochlearieae; Cochlearia
Glycoside Hydrolases (GH) in 843 proteins; GlycosylTransferases (GT) in 1027 proteins; Polysaccharide Lyases (PL) in 85 proteins; Carbohydrate Esterases (CE) in 184 proteins; Auxiliary Activitys (AA) in 131 proteins; Carbohydrate-Binding Modules (CBM) in 301 proteins

GH1
  DDCOGR1EN1_LOCUS20795 (fragment) [CAN8325279.1]
  DDCOGR1EN2_LOCUS12517 (fragment) [CAN8268501.1]
  DDCOGR1EN1_LOCUS7261 [CAN8274208.1]
  DDCOGR1EN2_LOCUS4353 [CAN8245162.1]
  DDCOGR1EN2_LOCUS13642 [CAN8270023.1]
  DDCOGR1EN1_LOCUS27732 [CAN8347798.1]
  DDCOGR1EN2_LOCUS11353 [CAN8265207.1]
  DDCOGR1EN1_LOCUS10109 [CAN8283950.1]
  DDCOGR1EN2_LOCUS18318 [CAN8287834.1]
  DDCOGR1EN2_LOCUS17807 [CAN8286483.1]
  DDCOGR1EN1_LOCUS16477 [CAN8308991.1]
  DDCOGR1EN2_LOCUS26663 (fragment) [CAN8320706.1]
  DDCOGR1EN2_LOCUS17010 (fragment) [CAN8280651.1]
  DDCOGR1EN2_LOCUS10541 [CAN8259969.1]
  DDCOGR1EN2_LOCUS5306 [CAN8247732.1]
  DDCOGR1EN1_LOCUS25477 [CAN8340426.1]
  DDCOGR1EN2_LOCUS17806 [CAN8286479.1]
  DDCOGR1EN1_LOCUS25151 [CAN8339446.1]
  DDCOGR1EN1_LOCUS13738 [CAN8299021.1]
  DDCOGR1EN2_LOCUS18320 (fragment) [CAN8287838.1]
  DDCOGR1EN2_LOCUS948 [CAN8232719.1]
  DDCOGR1EN1_LOCUS10917 [CAN8286833.1]
  DDCOGR1EN2_LOCUS10830 [CAN8260547.1]
  DDCOGR1EN2_LOCUS16433 [CAN8278333.1]
  DDCOGR1EN2_LOCUS17805 [CAN8286475.1]
  DDCOGR1EN1_LOCUS12613 (fragment) [CAN8295708.1]
  DDCOGR1EN1_LOCUS10771 [CAN8286248.1]
  DDCOGR1EN2_LOCUS27738 [CAN8325526.1]
  DDCOGR1EN2_LOCUS18321 (fragment) [CAN8287840.1]
  DDCOGR1EN2_LOCUS27274 [CAN8324228.1]
  DDCOGR1EN2_LOCUS12086 (fragment) [CAN8267416.1]
  DDCOGR1EN2_LOCUS12543 [CAN8268553.1]
  DDCOGR1EN2_LOCUS10027 [CAN8258941.1]
  DDCOGR1EN2_LOCUS3012 [CAN8240816.1]
  DDCOGR1EN2_LOCUS16886 [CAN8280150.1]
  DDCOGR1EN2_LOCUS25114 [CAN8314502.1]
  DDCOGR1EN1_LOCUS18357 [CAN8317222.1]
  DDCOGR1EN2_LOCUS12696 [CAN8268861.1]
  DDCOGR1EN2_LOCUS17011 [CAN8280655.1]
  DDCOGR1EN1_LOCUS12790 [CAN8296165.1]
  DDCOGR1EN1_LOCUS24810 [CAN8338424.1]
  DDCOGR1EN1_LOCUS15738 (fragment) [CAN8306371.1]
  DDCOGR1EN2_LOCUS20772 (fragment) [CAN8295859.1]
  DDCOGR1EN1_LOCUS12640 [CAN8295789.1]
  DDCOGR1EN1_LOCUS3091 [CAN8261346.1]
  DDCOGR1EN2_LOCUS11354 [CAN8265210.1]
  DDCOGR1EN1_LOCUS12617 [CAN8295720.1]
  DDCOGR1EN1_LOCUS5356 [CAN8266812.1]
  DDCOGR1EN1_LOCUS4396 [CAN8263956.1]
  DDCOGR1EN2_LOCUS7203 [CAN8254154.1]
  DDCOGR1EN1_LOCUS26659 (fragment) [CAN8343976.1]
  DDCOGR1EN1_LOCUS21994 [CAN8330794.1]
  DDCOGR1EN1_LOCUS26821 (fragment) [CAN8344463.1]
  DDCOGR1EN1_LOCUS27266 [CAN8346892.1]
  DDCOGR1EN1_LOCUS12168 (fragment) [CAN8294173.1]
  DDCOGR1EN2_LOCUS16976 [CAN8280514.1]
  DDCOGR1EN1_LOCUS17848 [CAN8315187.1]
  DDCOGR1EN1_LOCUS11436 [CAN8291238.1]
  DDCOGR1EN1_LOCUS10626 [CAN8285670.1]
  DDCOGR1EN2_LOCUS10686 [CAN8260259.1]
  DDCOGR1EN2_LOCUS12521 [CAN8268509.1]
  DDCOGR1EN2_LOCUS25437 [CAN8315793.1]
  DDCOGR1EN1_LOCUS26115 [CAN8342342.1]
  DDCOGR1EN1_LOCUS17026 [CAN8310110.1]
  DDCOGR1EN1_LOCUS2918 [CAN8261000.1]
  DDCOGR1EN1_LOCUS18358 [CAN8317226.1]
  DDCOGR1EN2_LOCUS15694 (fragment) [CAN8275374.1]
  DDCOGR1EN1_LOCUS11437 [CAN8291242.1]
  DDCOGR1EN2_LOCUS21971 [CAN8301898.1]
  DDCOGR1EN2_LOCUS18317 [CAN8287832.1]
  DDCOGR1EN1_LOCUS18356 [CAN8317218.1]
  DDCOGR1EN1_LOCUS17849 [CAN8315191.1]
  DDCOGR1EN1_LOCUS16930 [CAN8309898.1]
  DDCOGR1EN2_LOCUS24773 [CAN8313230.1]
  DDCOGR1EN2_LOCUS2837 [CAN8240123.1]
  DDCOGR1EN2_LOCUS26096 [CAN8318436.1]
  DDCOGR1EN1_LOCUS1029 [CAN8257209.1]
GH2
  DDCOGR1EN1_LOCUS20476 [CAN8324371.1]
  DDCOGR1EN1_LOCUS16715 [CAN8309478.1]
  DDCOGR1EN1_LOCUS24230 [CAN8337065.1]
  DDCOGR1EN2_LOCUS16670 [CAN8279283.1]
  DDCOGR1EN2_LOCUS24195 [CAN8311694.1]
  DDCOGR1EN2_LOCUS20451 [CAN8294881.1]
GH3
  DDCOGR1EN2_LOCUS20783 [CAN8295892.1]
  DDCOGR1EN2_LOCUS20903 [CAN8298103.1]
  DDCOGR1EN1_LOCUS1361 [CAN8257872.1]
  DDCOGR1EN1_LOCUS21174 [CAN8328169.1]
  DDCOGR1EN1_LOCUS16403 [CAN8308769.1]
  DDCOGR1EN2_LOCUS21103 [CAN8298895.1]
  DDCOGR1EN2_LOCUS1985 [CAN8236782.1]
  DDCOGR1EN1_LOCUS20806 [CAN8325312.1]
  DDCOGR1EN1_LOCUS7131 [CAN8273818.1]
  DDCOGR1EN2_LOCUS7853 [CAN8254951.1]
  DDCOGR1EN2_LOCUS1284 [CAN8234032.1]
  DDCOGR1EN1_LOCUS20926 [CAN8327175.1]
  DDCOGR1EN1_LOCUS7920 [CAN8276818.1]
  DDCOGR1EN2_LOCUS6896 [CAN8253567.1]
  DDCOGR1EN2_LOCUS6330 [CAN8252485.1]
  DDCOGR1EN2_LOCUS6329 [CAN8252483.1]
  DDCOGR1EN1_LOCUS21127 [CAN8327981.1]
  DDCOGR1EN2_LOCUS16359 [CAN8278036.1]
  DDCOGR1EN2_LOCUS7071 [CAN8253898.1]
  DDCOGR1EN2_LOCUS21150 [CAN8299082.1]
  DDCOGR1EN2_LOCUS11455 [CAN8265513.1]
  DDCOGR1EN2_LOCUS5885 [CAN8251632.1]
  DDCOGR1EN1_LOCUS5942 [CAN8270629.1]
  DDCOGR1EN2_LOCUS16977 (fragment) [CAN8280518.1]
  DDCOGR1EN1_LOCUS6387 [CAN8271538.1]
  DDCOGR1EN1_LOCUS2066 [CAN8259282.1]
  DDCOGR1EN1_LOCUS11539 [CAN8291651.1]
  DDCOGR1EN1_LOCUS6388 [CAN8271541.1]
  DDCOGR1EN1_LOCUS6952 [CAN8273231.1]
  DDCOGR1EN1_LOCUS17027 (fragment) [CAN8310113.1]
GH5
  DDCOGR1EN1_LOCUS10540 [CAN8285324.1]
  DDCOGR1EN1_LOCUS24394 [CAN8337377.1]
  DDCOGR1EN1_LOCUS5789 [CAN8270323.1]
  DDCOGR1EN2_LOCUS6970 [CAN8253709.1]
  DDCOGR1EN2_LOCUS10457 [CAN8259801.1]
  DDCOGR1EN2_LOCUS23151 [CAN8306442.1]
  DDCOGR1EN2_LOCUS5729 [CAN8251338.1]
  DDCOGR1EN1_LOCUS23177 [CAN8334343.1]
  DDCOGR1EN2_LOCUS28093 [CAN8326259.1]
  DDCOGR1EN1_LOCUS7129 [CAN8273810.1]
  DDCOGR1EN2_LOCUS24360 [CAN8312128.1]
  DDCOGR1EN1_LOCUS28094 [CAN8348167.1]
  DDCOGR1EN2_LOCUS7069 [CAN8253894.1]
  DDCOGR1EN1_LOCUS13183 [CAN8297043.1]
  DDCOGR1EN2_LOCUS13093 [CAN8269474.1]
  DDCOGR1EN1_LOCUS7028 [CAN8273459.1]
GH9
  DDCOGR1EN1_LOCUS5523 [CAN8267314.1]
  DDCOGR1EN1_LOCUS16333 [CAN8308559.1]
  DDCOGR1EN1_LOCUS12530 [CAN8295457.1]
  DDCOGR1EN2_LOCUS5472 [CAN8248054.1]
  DDCOGR1EN2_LOCUS1708 [CAN8235690.1]
  DDCOGR1EN1_LOCUS20798 [CAN8325288.1]
  DDCOGR1EN1_LOCUS27809 [CAN8347875.1]
  DDCOGR1EN1_LOCUS5365 [CAN8266839.1]
  DDCOGR1EN1_LOCUS19707 [CAN8322462.1]
  DDCOGR1EN1_LOCUS16045 [CAN8307598.1]
  DDCOGR1EN1_LOCUS1498 [CAN8258146.1]
  DDCOGR1EN1_LOCUS2717 [CAN8260584.1]
  DDCOGR1EN2_LOCUS2614 [CAN8239246.1]
  DDCOGR1EN1_LOCUS27853 [CAN8347919.1]
  DDCOGR1EN1_LOCUS19829 [CAN8322745.1]
  DDCOGR1EN2_LOCUS24690 [CAN8312981.1]
  DDCOGR1EN1_LOCUS14068 [CAN8300338.1]
  DDCOGR1EN1_LOCUS1786 [CAN8258722.1]
  DDCOGR1EN2_LOCUS28783 [CAN8328822.1]
  DDCOGR1EN1_LOCUS28786 [CAN8349644.1]
  DDCOGR1EN1_LOCUS16046 (fragment) [CAN8307602.1]
  DDCOGR1EN2_LOCUS27856 (fragment) [CAN8325762.1]
  DDCOGR1EN2_LOCUS16290 [CAN8277760.1]
  DDCOGR1EN1_LOCUS13640 (fragment) [CAN8298627.1]
  DDCOGR1EN1_LOCUS17846 [CAN8315179.1]
  DDCOGR1EN2_LOCUS26100 [CAN8318453.1]
  DDCOGR1EN1_LOCUS28785 [CAN8349641.1]
  DDCOGR1EN2_LOCUS19811 [CAN8292331.1]
  DDCOGR1EN2_LOCUS16005 (fragment) [CAN8276619.1]
  DDCOGR1EN2_LOCUS19686 [CAN8291832.1]
  DDCOGR1EN1_LOCUS26119 [CAN8342354.1]
  DDCOGR1EN2_LOCUS20775 [CAN8295868.1]
  DDCOGR1EN1_LOCUS24729 [CAN8338181.1]
  DDCOGR1EN2_LOCUS13973 [CAN8270414.1]
  DDCOGR1EN2_LOCUS1421 [CAN8234575.1]
  DDCOGR1EN2_LOCUS28784 [CAN8328826.1]
  DDCOGR1EN2_LOCUS15815 [CAN8275857.1]
  DDCOGR1EN1_LOCUS6957 [CAN8273246.1]
  DDCOGR1EN2_LOCUS5315 [CAN8247750.1]
  DDCOGR1EN1_LOCUS514 [CAN8256179.1]
  DDCOGR1EN2_LOCUS25060 (fragment) [CAN8314285.1]
  DDCOGR1EN2_LOCUS6902 [CAN8253578.1]
  DDCOGR1EN2_LOCUS2635 [CAN8239328.1]
  DDCOGR1EN2_LOCUS27813 [CAN8325676.1]
  DDCOGR1EN2_LOCUS16004 [CAN8276615.1]
  DDCOGR1EN2_LOCUS12439 [CAN8268342.1]
  DDCOGR1EN1_LOCUS25100 (fragment) [CAN8339293.1]
  DDCOGR1EN2_LOCUS17803 [CAN8286467.1]
  DDCOGR1EN1_LOCUS15861 [CAN8306861.1]
  DDCOGR1EN2_LOCUS437 [CAN8230727.1]
  DDCOGR1EN1_LOCUS2696 [CAN8260542.1]
GH9+CBM49
  DDCOGR1EN1_LOCUS18672 [CAN8318476.1]
  DDCOGR1EN1_LOCUS4872 [CAN8265361.1]
  DDCOGR1EN2_LOCUS18643 [CAN8288484.1]
  DDCOGR1EN2_LOCUS4484 [CAN8245540.1]
  DDCOGR1EN1_LOCUS4527 [CAN8264325.1]
  DDCOGR1EN2_LOCUS4824 [CAN8246522.1]
GH10
  DDCOGR1EN1_LOCUS28416 [CAN8348811.1]
GH13
  DDCOGR1EN2_LOCUS1399 [CAN8234488.1]
  DDCOGR1EN2_LOCUS15322 [CAN8273976.1]
  DDCOGR1EN1_LOCUS15361 [CAN8304861.1]
  DDCOGR1EN1_LOCUS9970 [CAN8283601.1]
  DDCOGR1EN1_LOCUS1476 [CAN8258102.1]
  DDCOGR1EN2_LOCUS9887 [CAN8258661.1]
GH14
  DDCOGR1EN2_LOCUS8224 (fragment) [CAN8255322.1]
  DDCOGR1EN2_LOCUS27509 [CAN8324885.1]
  DDCOGR1EN1_LOCUS14121 [CAN8300540.1]
  DDCOGR1EN1_LOCUS849 [CAN8256849.1]
  DDCOGR1EN2_LOCUS15559 [CAN8274834.1]
  DDCOGR1EN1_LOCUS4697 [CAN8264836.1]
  DDCOGR1EN1_LOCUS25458 [CAN8340369.1]
  DDCOGR1EN1_LOCUS27502 [CAN8347364.1]
  DDCOGR1EN1_LOCUS5667 [CAN8267750.1]
  DDCOGR1EN1_LOCUS15599 [CAN8305816.1]
  DDCOGR1EN2_LOCUS8531 [CAN8255934.1]
  DDCOGR1EN2_LOCUS14026 [CAN8270520.1]
  DDCOGR1EN2_LOCUS5555 [CAN8248210.1]
  DDCOGR1EN2_LOCUS4653 [CAN8246033.1]
  DDCOGR1EN2_LOCUS26180 [CAN8318775.1]
  DDCOGR1EN2_LOCUS769 [CAN8232017.1]
  DDCOGR1EN1_LOCUS8618 [CAN8279614.1]
  DDCOGR1EN1_LOCUS26199 [CAN8342594.1]
  DDCOGR1EN1_LOCUS5606 [CAN8267564.1]
  DDCOGR1EN2_LOCUS25418 [CAN8315716.1]
GH16
  DDCOGR1EN2_LOCUS16435 [CAN8278341.1]
  DDCOGR1EN1_LOCUS15759 (fragment) [CAN8306456.1]
  DDCOGR1EN1_LOCUS6701 [CAN8272477.1]
  DDCOGR1EN1_LOCUS25008 [CAN8339019.1]
  DDCOGR1EN1_LOCUS942 [CAN8257035.1]
  DDCOGR1EN1_LOCUS28127 [CAN8348233.1]
  DDCOGR1EN2_LOCUS238 [CAN8229954.1]
  DDCOGR1EN1_LOCUS23765 [CAN8336021.1]
  DDCOGR1EN2_LOCUS15292 [CAN8273887.1]
  DDCOGR1EN2_LOCUS6646 [CAN8253086.1]
  DDCOGR1EN2_LOCUS860 [CAN8232374.1]
  DDCOGR1EN1_LOCUS28128 [CAN8348235.1]
  DDCOGR1EN2_LOCUS26488 [CAN8320007.1]
  DDCOGR1EN1_LOCUS9811 [CAN8283283.1]
  DDCOGR1EN1_LOCUS5468 [CAN8267148.1]
  DDCOGR1EN2_LOCUS14101 [CAN8270670.1]
  DDCOGR1EN1_LOCUS20116 [CAN8323319.1]
  DDCOGR1EN2_LOCUS14342 [CAN8271152.1]
  DDCOGR1EN2_LOCUS9535 [CAN8257957.1]
  DDCOGR1EN2_LOCUS15486 [CAN8274541.1]
  DDCOGR1EN2_LOCUS6645 [CAN8253084.1]
  DDCOGR1EN1_LOCUS15760 [CAN8306460.1]
  DDCOGR1EN1_LOCUS23244 [CAN8334544.1]
  DDCOGR1EN1_LOCUS24304 [CAN8337197.1]
  DDCOGR1EN2_LOCUS9727 [CAN8258341.1]
  DDCOGR1EN2_LOCUS8763 [CAN8256412.1]
  DDCOGR1EN1_LOCUS28207 [CAN8348393.1]
  DDCOGR1EN2_LOCUS28208 [CAN8326604.1]
  DDCOGR1EN2_LOCUS15975 [CAN8276499.1]
  DDCOGR1EN2_LOCUS24971 [CAN8313930.1]
  DDCOGR1EN1_LOCUS315 [CAN8255795.1]
  DDCOGR1EN2_LOCUS28128 [CAN8326364.1]
  DDCOGR1EN2_LOCUS12423 [CAN8268310.1]
  DDCOGR1EN1_LOCUS26483 (fragment) [CAN8343447.1]
  DDCOGR1EN1_LOCUS21871 [CAN8330425.1]
  DDCOGR1EN2_LOCUS23216 [CAN8306703.1]
  DDCOGR1EN2_LOCUS20094 [CAN8293458.1]
  DDCOGR1EN2_LOCUS5814 (fragment) [CAN8251498.1]
  DDCOGR1EN1_LOCUS8852 [CAN8280540.1]
  DDCOGR1EN2_LOCUS25673 [CAN8316742.1]
  DDCOGR1EN2_LOCUS22920 [CAN8305518.1]
  DDCOGR1EN2_LOCUS12547 [CAN8268562.1]
  DDCOGR1EN1_LOCUS27326 [CAN8347012.1]
  DDCOGR1EN1_LOCUS27946 [CAN8348012.1]
  DDCOGR1EN1_LOCUS12644 [CAN8295801.1]
  DDCOGR1EN2_LOCUS15713 [CAN8275450.1]
  DDCOGR1EN2_LOCUS7960 [CAN8255058.1]
  DDCOGR1EN1_LOCUS15526 [CAN8305523.1]
  DDCOGR1EN2_LOCUS27947 [CAN8325944.1]
  DDCOGR1EN1_LOCUS15331 [CAN8304741.1]
  DDCOGR1EN2_LOCUS27331 [CAN8324399.1]
  DDCOGR1EN1_LOCUS25712 [CAN8341133.1]
  DDCOGR1EN1_LOCUS6702 [CAN8272480.1]
  DDCOGR1EN1_LOCUS19344 (fragment) [CAN8321162.1]
  DDCOGR1EN1_LOCUS16479 [CAN8308997.1]
  DDCOGR1EN1_LOCUS17467 [CAN8313663.1]
  DDCOGR1EN2_LOCUS237 [CAN8229950.1]
  DDCOGR1EN1_LOCUS9620 [CAN8282875.1]
  DDCOGR1EN2_LOCUS15712 (fragment) [CAN8275446.1]
  DDCOGR1EN2_LOCUS236 [CAN8229946.1]
  DDCOGR1EN2_LOCUS28127 [CAN8326361.1]
  DDCOGR1EN1_LOCUS316 [CAN8255797.1]
  DDCOGR1EN2_LOCUS23734 [CAN8308575.1]
  DDCOGR1EN2_LOCUS5416 [CAN8247946.1]
  DDCOGR1EN2_LOCUS24271 [CAN8311922.1]
  DDCOGR1EN1_LOCUS16017 [CAN8307486.1]
  DDCOGR1EN1_LOCUS8023 [CAN8277231.1]
  DDCOGR1EN2_LOCUS19324 (fragment) [CAN8290383.1]
  DDCOGR1EN2_LOCUS17425 [CAN8284967.1]
  DDCOGR1EN1_LOCUS5873 [CAN8270491.1]
  DDCOGR1EN1_LOCUS12514 [CAN8295409.1]
  DDCOGR1EN1_LOCUS11983 [CAN8293431.1]
  DDCOGR1EN1_LOCUS22944 [CAN8333645.1]
  DDCOGR1EN2_LOCUS21847 [CAN8301526.1]
  DDCOGR1EN1_LOCUS28206 [CAN8348391.1]
  DDCOGR1EN1_LOCUS14196 [CAN8300765.1]
  DDCOGR1EN2_LOCUS11898 [CAN8266844.1]
  DDCOGR1EN2_LOCUS28207 [CAN8326601.1]
  DDCOGR1EN1_LOCUS14435 [CAN8301479.1]
GH17
  DDCOGR1EN1_LOCUS808 [CAN8256767.1]
  DDCOGR1EN1_LOCUS16778 [CAN8309604.1]
  DDCOGR1EN2_LOCUS18220 [CAN8287638.1]
  DDCOGR1EN1_LOCUS16785 (fragment) [CAN8309618.1]
  DDCOGR1EN2_LOCUS728 [CAN8231853.1]
  DDCOGR1EN2_LOCUS7112 [CAN8253978.1]
  DDCOGR1EN2_LOCUS16734 [CAN8279538.1]
  DDCOGR1EN1_LOCUS18927 (fragment) [CAN8319495.1]
  DDCOGR1EN2_LOCUS7404 [CAN8254502.1]
  DDCOGR1EN2_LOCUS16712 (fragment) [CAN8279450.1]
  DDCOGR1EN2_LOCUS19402 [CAN8290696.1]
  DDCOGR1EN1_LOCUS7171 [CAN8273939.1]
  DDCOGR1EN1_LOCUS4061 [CAN8263286.1]
  DDCOGR1EN1_LOCUS5081 [CAN8265987.1]
  DDCOGR1EN1_LOCUS5012 [CAN8265781.1]
  DDCOGR1EN1_LOCUS22459 [CAN8332189.1]
  DDCOGR1EN2_LOCUS10151 [CAN8259189.1]
  DDCOGR1EN2_LOCUS15748 [CAN8275590.1]
  DDCOGR1EN2_LOCUS15511 [CAN8274640.1]
  DDCOGR1EN1_LOCUS12238 (fragment) [CAN8294456.1]
  DDCOGR1EN2_LOCUS4965 [CAN8246923.1]
  DDCOGR1EN1_LOCUS18265 [CAN8316853.1]
  DDCOGR1EN2_LOCUS4018 [CAN8244198.1]
  DDCOGR1EN1_LOCUS10233 [CAN8284321.1]
  DDCOGR1EN2_LOCUS22440 [CAN8303602.1]
  DDCOGR1EN2_LOCUS3913 [CAN8243893.1]
  DDCOGR1EN1_LOCUS15000 [CAN8303421.1]
  DDCOGR1EN1_LOCUS15551 [CAN8305623.1]
  DDCOGR1EN1_LOCUS16828 [CAN8309704.1]
  DDCOGR1EN2_LOCUS5033 [CAN8247115.1]
  DDCOGR1EN1_LOCUS7464 [CAN8275003.1]
  DDCOGR1EN1_LOCUS19422 [CAN8321474.1]
  DDCOGR1EN2_LOCUS16784 [CAN8279739.1]
  DDCOGR1EN2_LOCUS16741 (fragment) [CAN8279565.1]
  DDCOGR1EN1_LOCUS3953 [CAN8263070.1]
  DDCOGR1EN2_LOCUS18908 (fragment) [CAN8289014.1]
  DDCOGR1EN1_LOCUS15793 [CAN8306591.1]
  DDCOGR1EN1_LOCUS24937 (fragment) [CAN8338805.1]
  DDCOGR1EN1_LOCUS16756 (fragment) [CAN8309560.1]
  DDCOGR1EN1_LOCUS6370 [CAN8271487.1]
  DDCOGR1EN2_LOCUS6312 [CAN8252451.1]
  DDCOGR1EN2_LOCUS24900 (fragment) [CAN8313645.1]
  DDCOGR1EN2_LOCUS14936 [CAN8272771.1]
GH17+CBM43
  DDCOGR1EN2_LOCUS13178 [CAN8269559.1]
  DDCOGR1EN2_LOCUS5865 [CAN8251595.1]
  DDCOGR1EN1_LOCUS14107 [CAN8300492.1]
  DDCOGR1EN2_LOCUS16705 [CAN8279422.1]
  DDCOGR1EN2_LOCUS16232 [CAN8277527.1]
  DDCOGR1EN2_LOCUS108 [CAN8229440.1]
  DDCOGR1EN2_LOCUS2399 [CAN8238397.1]
  DDCOGR1EN1_LOCUS10896 [CAN8286749.1]
  DDCOGR1EN1_LOCUS5925 [CAN8270595.1]
  DDCOGR1EN1_LOCUS21928 [CAN8330596.1]
  DDCOGR1EN1_LOCUS9580 [CAN8282755.1]
  DDCOGR1EN2_LOCUS5602 [CAN8248298.1]
  DDCOGR1EN2_LOCUS7420 [CAN8254518.1]
  DDCOGR1EN1_LOCUS926 [CAN8257003.1]
  DDCOGR1EN1_LOCUS27323 [CAN8347006.1]
  DDCOGR1EN1_LOCUS6603 [CAN8272185.1]
  DDCOGR1EN1_LOCUS5653 [CAN8267706.1]
  DDCOGR1EN1_LOCUS897 [CAN8256945.1]
  DDCOGR1EN2_LOCUS6169 [CAN8252178.1]
  DDCOGR1EN2_LOCUS11914 [CAN8266893.1]
  DDCOGR1EN2_LOCUS28160 [CAN8326460.1]
  DDCOGR1EN2_LOCUS8533 [CAN8255938.1]
  DDCOGR1EN2_LOCUS6546 [CAN8252896.1]
  DDCOGR1EN1_LOCUS16749 [CAN8309546.1]
  DDCOGR1EN1_LOCUS24338 [CAN8337265.1]
  DDCOGR1EN2_LOCUS10810 [CAN8260507.1]
  DDCOGR1EN1_LOCUS290 [CAN8255745.1]
  DDCOGR1EN1_LOCUS13270 [CAN8297304.1]
  DDCOGR1EN2_LOCUS14088 [CAN8270644.1]
  DDCOGR1EN2_LOCUS15556 [CAN8274822.1]
  DDCOGR1EN1_LOCUS6228 [CAN8271201.1]
  DDCOGR1EN2_LOCUS15825 [CAN8275897.1]
  DDCOGR1EN1_LOCUS10375 [CAN8284749.1]
  DDCOGR1EN2_LOCUS9494 [CAN8257875.1]
  DDCOGR1EN2_LOCUS14012 [CAN8270492.1]
  DDCOGR1EN1_LOCUS2480 [CAN8260110.1]
  DDCOGR1EN1_LOCUS4070 [CAN8263304.1]
  DDCOGR1EN2_LOCUS21817 [CAN8301435.1]
  DDCOGR1EN1_LOCUS10724 [CAN8286060.1]
  DDCOGR1EN2_LOCUS6699 [CAN8253187.1]
  DDCOGR1EN1_LOCUS21841 [CAN8330336.1]
  DDCOGR1EN2_LOCUS10639 [CAN8260165.1]
  DDCOGR1EN2_LOCUS12576 [CAN8268621.1]
  DDCOGR1EN1_LOCUS28160 [CAN8348299.1]
  DDCOGR1EN1_LOCUS7480 [CAN8275064.1]
  DDCOGR1EN1_LOCUS6754 [CAN8272635.1]
  DDCOGR1EN2_LOCUS15678 [CAN8275309.1]
  DDCOGR1EN1_LOCUS12674 [CAN8295891.1]
  DDCOGR1EN2_LOCUS9593 (fragment) [CAN8258073.1]
  DDCOGR1EN1_LOCUS28004 [CAN8348070.1]
  DDCOGR1EN1_LOCUS20287 [CAN8323806.1]
  DDCOGR1EN2_LOCUS24304 [CAN8312016.1]
  DDCOGR1EN1_LOCUS187 [CAN8255539.1]
  DDCOGR1EN1_LOCUS8620 [CAN8279622.1]
  DDCOGR1EN1_LOCUS23618 [CAN8335669.1]
  DDCOGR1EN2_LOCUS23588 [CAN8308137.1]
  DDCOGR1EN1_LOCUS11999 [CAN8293495.1]
  DDCOGR1EN1_LOCUS28248 [CAN8348475.1]
  DDCOGR1EN1_LOCUS15871 [CAN8306901.1]
  DDCOGR1EN1_LOCUS9808 [CAN8283277.1]
  DDCOGR1EN2_LOCUS211 [CAN8229848.1]
  DDCOGR1EN1_LOCUS16276 [CAN8308388.1]
  DDCOGR1EN2_LOCUS27328 [CAN8324390.1]
  DDCOGR1EN2_LOCUS20266 (fragment) [CAN8294144.1]
  DDCOGR1EN1_LOCUS15596 [CAN8305803.1]
  DDCOGR1EN1_LOCUS14183 [CAN8300726.1]
  DDCOGR1EN2_LOCUS28004 [CAN8326058.1]
  DDCOGR1EN1_LOCUS15721 [CAN8306301.1]
  DDCOGR1EN2_LOCUS4027 [CAN8244224.1]
  DDCOGR1EN2_LOCUS816 [CAN8232201.1]
  DDCOGR1EN2_LOCUS10293 [CAN8259473.1]
  DDCOGR1EN2_LOCUS28249 [CAN8326727.1]
  DDCOGR1EN2_LOCUS5785 [CAN8251442.1]
  DDCOGR1EN2_LOCUS21904 [CAN8301697.1]
  DDCOGR1EN2_LOCUS845 [CAN8232315.1]
  DDCOGR1EN2_LOCUS9724 [CAN8258335.1]
GH18
  DDCOGR1EN1_LOCUS670 [CAN8256491.1]
  DDCOGR1EN2_LOCUS27650 [CAN8325307.1]
  DDCOGR1EN2_LOCUS15462 [CAN8274444.1]
  DDCOGR1EN1_LOCUS15503 [CAN8305431.1]
  DDCOGR1EN1_LOCUS27643 [CAN8347638.1]
  DDCOGR1EN1_LOCUS11366 [CAN8290955.1]
  DDCOGR1EN2_LOCUS11283 [CAN8264997.1]
GH19
  DDCOGR1EN1_LOCUS24125 [CAN8336960.1]
  DDCOGR1EN1_LOCUS17883 [CAN8315328.1]
  DDCOGR1EN1_LOCUS20645 [CAN8324829.1]
  DDCOGR1EN2_LOCUS2244 [CAN8237789.1]
  DDCOGR1EN1_LOCUS2324 [CAN8259798.1]
  DDCOGR1EN2_LOCUS23955 [CAN8310973.1]
  DDCOGR1EN2_LOCUS17840 [CAN8286615.1]
  DDCOGR1EN2_LOCUS20619 [CAN8295402.1]
  DDCOGR1EN1_LOCUS23988 [CAN8336823.1]
  DDCOGR1EN2_LOCUS24091 [CAN8311382.1]
GH20
  DDCOGR1EN1_LOCUS23113 [CAN8334151.1]
  DDCOGR1EN1_LOCUS7489 [CAN8275100.1]
  DDCOGR1EN2_LOCUS23087 [CAN8306187.1]
  DDCOGR1EN2_LOCUS2356 [CAN8238228.1]
  DDCOGR1EN1_LOCUS2436 [CAN8260022.1]
  DDCOGR1EN2_LOCUS7429 [CAN8254527.1]
GH27
  DDCOGR1EN1_LOCUS16789 [CAN8309626.1]
  DDCOGR1EN1_LOCUS9080 [CAN8281255.1]
  DDCOGR1EN1_LOCUS9079 [CAN8281252.1]
  DDCOGR1EN2_LOCUS8993 [CAN8256872.1]
  DDCOGR1EN2_LOCUS16745 [CAN8279581.1]
  DDCOGR1EN1_LOCUS11844 [CAN8292875.1]
  DDCOGR1EN2_LOCUS11759 [CAN8266426.1]
  DDCOGR1EN2_LOCUS8992 [CAN8256870.1]
GH28
  DDCOGR1EN2_LOCUS23138 (fragment) [CAN8306392.1]
  DDCOGR1EN2_LOCUS25449 [CAN8315842.1]
  DDCOGR1EN1_LOCUS11547 [CAN8291684.1]
  DDCOGR1EN1_LOCUS25489 [CAN8340462.1]
  DDCOGR1EN1_LOCUS26582 [CAN8343744.1]
  DDCOGR1EN2_LOCUS1123 [CAN8233395.1]
  DDCOGR1EN2_LOCUS1256 [CAN8233915.1]
  DDCOGR1EN2_LOCUS19492 (fragment) [CAN8291053.1]
  DDCOGR1EN2_LOCUS18364 (fragment) [CAN8287926.1]
  DDCOGR1EN2_LOCUS8580 [CAN8256032.1]
  DDCOGR1EN2_LOCUS10603 [CAN8260093.1]
  DDCOGR1EN1_LOCUS27811 [CAN8347877.1]
  DDCOGR1EN1_LOCUS11836 [CAN8292843.1]
  DDCOGR1EN1_LOCUS1201 [CAN8257552.1]
  DDCOGR1EN2_LOCUS20327 [CAN8294386.1]
  DDCOGR1EN2_LOCUS22725 [CAN8304744.1]
  DDCOGR1EN1_LOCUS18393 (fragment) [CAN8317368.1]
  DDCOGR1EN2_LOCUS11535 [CAN8265753.1]
  DDCOGR1EN1_LOCUS19675 [CAN8322366.1]
  DDCOGR1EN2_LOCUS24851 [CAN8313464.1]
  DDCOGR1EN1_LOCUS22749 [CAN8333060.1]
  DDCOGR1EN1_LOCUS25913 (fragment) [CAN8341736.1]
  DDCOGR1EN2_LOCUS16790 [CAN8279763.1]
  DDCOGR1EN1_LOCUS536 [CAN8256223.1]
  DDCOGR1EN2_LOCUS21339 [CAN8299829.1]
  DDCOGR1EN1_LOCUS1179 (fragment) [CAN8257508.1]
  DDCOGR1EN1_LOCUS12994 [CAN8296573.1]
  DDCOGR1EN2_LOCUS12273 [CAN8267978.1]
  DDCOGR1EN1_LOCUS1133 [CAN8257416.1]
  DDCOGR1EN2_LOCUS4350 (fragment) [CAN8245153.1]
  DDCOGR1EN2_LOCUS13618 [CAN8269999.1]
  DDCOGR1EN2_LOCUS11751 [CAN8266403.1]
  DDCOGR1EN2_LOCUS12904 [CAN8269275.1]
  DDCOGR1EN1_LOCUS24008 [CAN8336843.1]
  DDCOGR1EN2_LOCUS5320 [CAN8247760.1]
  DDCOGR1EN2_LOCUS19654 [CAN8291703.1]
  DDCOGR1EN1_LOCUS16126 [CAN8307924.1]
  DDCOGR1EN2_LOCUS7054 [CAN8253865.1]
  DDCOGR1EN2_LOCUS1101 (fragment) [CAN8233312.1]
  DDCOGR1EN1_LOCUS12359 [CAN8294938.1]
  DDCOGR1EN1_LOCUS20349 [CAN8323989.1]
  DDCOGR1EN1_LOCUS13258 [CAN8297268.1]
  DDCOGR1EN1_LOCUS17871 [CAN8315280.1]
  DDCOGR1EN2_LOCUS2355 [CAN8238227.1]
  DDCOGR1EN1_LOCUS10688 [CAN8285915.1]
  DDCOGR1EN1_LOCUS20810 [CAN8325324.1]
  DDCOGR1EN1_LOCUS3128 [CAN8261420.1]
  DDCOGR1EN2_LOCUS16122 [CAN8277089.1]
  DDCOGR1EN1_LOCUS12547 [CAN8295508.1]
  DDCOGR1EN2_LOCUS11464 [CAN8265540.1]
  DDCOGR1EN1_LOCUS19512 (fragment) [CAN8321834.1]
  DDCOGR1EN1_LOCUS17547 (fragment) [CAN8313984.1]
  DDCOGR1EN1_LOCUS17543 (fragment) [CAN8313968.1]
  DDCOGR1EN1_LOCUS4393 (fragment) [CAN8263950.1]
  DDCOGR1EN1_LOCUS10171 [CAN8284135.1]
  DDCOGR1EN1_LOCUS22797 [CAN8333204.1]
  DDCOGR1EN2_LOCUS1720 [CAN8235738.1]
  DDCOGR1EN2_LOCUS17501 (fragment) [CAN8285258.1]
  DDCOGR1EN2_LOCUS7140 [CAN8254032.1]
  DDCOGR1EN1_LOCUS26082 [CAN8342243.1]
  DDCOGR1EN2_LOCUS17829 [CAN8286571.1]
  DDCOGR1EN1_LOCUS24886 [CAN8338651.1]
  DDCOGR1EN1_LOCUS13714 [CAN8298925.1]
  DDCOGR1EN2_LOCUS26792 [CAN8321226.1]
  DDCOGR1EN1_LOCUS26080 [CAN8342237.1]
  DDCOGR1EN1_LOCUS25247 [CAN8339734.1]
  DDCOGR1EN2_LOCUS10593 [CAN8260073.1]
  DDCOGR1EN2_LOCUS23085 [CAN8306179.1]
  DDCOGR1EN2_LOCUS63 [CAN8229263.1]
  DDCOGR1EN2_LOCUS27815 [CAN8325680.1]
  DDCOGR1EN2_LOCUS459 [CAN8230812.1]
  DDCOGR1EN1_LOCUS1797 [CAN8258744.1]
  DDCOGR1EN1_LOCUS16461 [CAN8308943.1]
  DDCOGR1EN2_LOCUS15520 [CAN8274676.1]
  DDCOGR1EN1_LOCUS24583 [CAN8337755.1]
  DDCOGR1EN2_LOCUS28386 [CAN8327228.1]
  DDCOGR1EN2_LOCUS7094 [CAN8253943.1]
  DDCOGR1EN1_LOCUS8667 [CAN8279809.1]
  DDCOGR1EN1_LOCUS25977 [CAN8341928.1]
  DDCOGR1EN1_LOCUS16834 [CAN8309716.1]
  DDCOGR1EN2_LOCUS10090 [CAN8259067.1]
  DDCOGR1EN1_LOCUS26786 [CAN8344358.1]
  DDCOGR1EN2_LOCUS20787 [CAN8295904.1]
  DDCOGR1EN2_LOCUS25211 [CAN8314892.1]
  DDCOGR1EN1_LOCUS15560 [CAN8305659.1]
  DDCOGR1EN2_LOCUS23975 [CAN8311033.1]
  DDCOGR1EN1_LOCUS20799 [CAN8325291.1]
  DDCOGR1EN1_LOCUS7153 [CAN8273885.1]
  DDCOGR1EN1_LOCUS23111 [CAN8334145.1]
  DDCOGR1EN2_LOCUS22773 [CAN8304935.1]
  DDCOGR1EN2_LOCUS12454 [CAN8268373.1]
  DDCOGR1EN1_LOCUS16164 (fragment) [CAN8308052.1]
  DDCOGR1EN1_LOCUS28388 [CAN8348755.1]
  DDCOGR1EN2_LOCUS26062 [CAN8318300.1]
  DDCOGR1EN1_LOCUS143 [CAN8255451.1]
  DDCOGR1EN1_LOCUS2435 [CAN8260020.1]
  DDCOGR1EN2_LOCUS25873 (fragment) [CAN8317541.1]
  DDCOGR1EN2_LOCUS24545 [CAN8312547.1]
  DDCOGR1EN1_LOCUS26083 [CAN8342246.1]
  DDCOGR1EN2_LOCUS8367 [CAN8255606.1]
  DDCOGR1EN1_LOCUS1332 [CAN8257814.1]
  DDCOGR1EN2_LOCUS16083 [CAN8276931.1]
  DDCOGR1EN2_LOCUS10671 [CAN8260229.1]
  DDCOGR1EN1_LOCUS8455 [CAN8278961.1]
  DDCOGR1EN1_LOCUS21362 [CAN8328899.1]
  DDCOGR1EN2_LOCUS26060 [CAN8318292.1]
  DDCOGR1EN1_LOCUS5370 (fragment) [CAN8266854.1]
  DDCOGR1EN1_LOCUS10678 [CAN8285875.1]
  DDCOGR1EN1_LOCUS23164 (fragment) [CAN8334304.1]
  DDCOGR1EN2_LOCUS16442 (fragment) [CAN8278369.1]
  DDCOGR1EN2_LOCUS1054 [CAN8233131.1]
  DDCOGR1EN1_LOCUS11618 [CAN8291968.1]
  DDCOGR1EN1_LOCUS7113 [CAN8273745.1]
  DDCOGR1EN2_LOCUS26586 [CAN8320398.1]
  DDCOGR1EN1_LOCUS26081 [CAN8342240.1]
  DDCOGR1EN2_LOCUS25961 [CAN8317895.1]
  DDCOGR1EN1_LOCUS16485 (fragment) [CAN8309015.1]
  DDCOGR1EN1_LOCUS7199 [CAN8274023.1]
  DDCOGR1EN1_LOCUS10756 [CAN8286188.1]
  DDCOGR1EN2_LOCUS26063 [CAN8318304.1]
  DDCOGR1EN2_LOCUS20776 [CAN8295871.1]
  DDCOGR1EN2_LOCUS3050 [CAN8240967.1]
  DDCOGR1EN2_LOCUS16417 [CAN8278269.1]
  DDCOGR1EN2_LOCUS26061 [CAN8318296.1]
  DDCOGR1EN2_LOCUS17505 [CAN8285275.1]
  DDCOGR1EN2_LOCUS13166 [CAN8269547.1]
GH28+GH28
  DDCOGR1EN1_LOCUS252 [CAN8255669.1]
  DDCOGR1EN2_LOCUS173 [CAN8229697.1]
GH29
  DDCOGR1EN2_LOCUS5066 [CAN8247211.1]
  DDCOGR1EN1_LOCUS5114 [CAN8266086.1]
GH31
  DDCOGR1EN2_LOCUS5936 [CAN8251731.1]
  DDCOGR1EN2_LOCUS15789 [CAN8275753.1]
  DDCOGR1EN2_LOCUS11111 [CAN8264482.1]
  DDCOGR1EN1_LOCUS15834 [CAN8306753.1]
  DDCOGR1EN2_LOCUS8863 [CAN8256612.1]
  DDCOGR1EN1_LOCUS14104 [CAN8300480.1]
  DDCOGR1EN1_LOCUS5995 [CAN8270735.1]
  DDCOGR1EN1_LOCUS16365 [CAN8308655.1]
  DDCOGR1EN2_LOCUS16323 [CAN8277893.1]
  DDCOGR1EN2_LOCUS3930 [CAN8243942.1]
  DDCOGR1EN1_LOCUS11195 [CAN8290272.1]
  DDCOGR1EN1_LOCUS3971 [CAN8263106.1]
  DDCOGR1EN1_LOCUS8951 [CAN8280869.1]
  DDCOGR1EN2_LOCUS14009 [CAN8270486.1]
GH32
  DDCOGR1EN2_LOCUS5595 (fragment) [CAN8248286.1]
  DDCOGR1EN1_LOCUS24356 [CAN8337301.1]
  DDCOGR1EN1_LOCUS15875 [CAN8306917.1]
  DDCOGR1EN2_LOCUS20243 [CAN8294053.1]
  DDCOGR1EN2_LOCUS2990 [CAN8240727.1]
  DDCOGR1EN1_LOCUS18444 [CAN8317572.1]
  DDCOGR1EN2_LOCUS24322 [CAN8312052.1]
  DDCOGR1EN2_LOCUS18124 [CAN8287446.1]
  DDCOGR1EN1_LOCUS16639 [CAN8309326.1]
  DDCOGR1EN1_LOCUS18167 [CAN8316460.1]
  DDCOGR1EN1_LOCUS21245 [CAN8328453.1]
  DDCOGR1EN2_LOCUS21221 [CAN8299364.1]
  DDCOGR1EN2_LOCUS18413 [CAN8288024.1]
  DDCOGR1EN1_LOCUS20267 [CAN8323747.1]
  DDCOGR1EN1_LOCUS3071 [CAN8261306.1]
  DDCOGR1EN1_LOCUS10362 [CAN8284709.1]
  DDCOGR1EN2_LOCUS15829 [CAN8275913.1]
  DDCOGR1EN1_LOCUS5646 (fragment) [CAN8267685.1]
  DDCOGR1EN2_LOCUS14813 [CAN8272401.1]
  DDCOGR1EN2_LOCUS16594 [CAN8278980.1]
  DDCOGR1EN2_LOCUS10280 [CAN8259447.1]
  DDCOGR1EN1_LOCUS14872 [CAN8302910.1]